Nucleotide excision repair - Brevundimonas diminuta
KEGG pathway bdm03420
Organism: Brevundimonas diminuta (Prokaryotes > Bacteria > Alphaproteobacteria > Brevundimonas)
Derived from the reference map by orthology, which does not show that the pathway is active here.
Class: Genetic Information Processing > Replication and repair

Nucleotide excision repair (NER) is a mechanism to recognize and repair bulky DNA damage caused by compounds, environmental carcinogens, and exposure to UV-light. In humans hereditary defects in the NER pathway are linked to at least three diseases: xeroderma pigmentosum (XP), Cockayne syndrome (CS), and trichothiodystrophy (TTD). The repair of damaged DNA involves at least 30 polypeptides within two different sub-pathways of NER known as transcription-coupled repair (TCR-NER) and global genome repair (GGR-NER). TCR refers to the expedited repair of lesions located in the actively transcribed strand of genes by RNA polymerase II (RNAP II). In GGR-NER the first step of damage recognition involves XPC-hHR23B complex together with XPE complex (in prokaryotes, uvrAB complex). The following steps of GGR-NER and TCR-NER are similar.

Genes:
mfd (EQG53_12915): transcription-repair coupling factor [K03723; EC 5.6.2.4]
uvrA (EQG53_13565): excinuclease ABC subunit UvrA [K03701]
uvrB (EQG53_00535): excinuclease ABC subunit UvrB [K03702]
uvrC (EQG53_00600): excinuclease ABC subunit UvrC [K03703]
EQG53_13905: DNA helicase II [K03657; EC 5.6.2.4]
polA (EQG53_05165): DNA polymerase I [K02335; EC 2.7.7.7]
ligA (EQG53_09625): NAD-dependent DNA ligase LigA [K01972; EC 6.5.1.2]
